# Vesicle trafficking > post-Golgi trafficking > vacuolar protein sorting

Organism: Ananas comosus
Source: MapMan bin assignment (PLAZA 5.0)

Vesicle trafficking > post-Golgi trafficking > vacuolar protein sorting > lytic vacuole sorting receptor (VSR) (6):
LOC109720593, LOC109721586, LOC109724141, LOC109719163, Aco007898, Aco008332

Vesicle trafficking > post-Golgi trafficking > vacuolar protein sorting > storage vacuole sorting receptor (RMR) (1):
Aco008867

Vesicle trafficking > post-Golgi trafficking > vacuolar protein sorting > regulatory factor (COV1) (7):
- Aco023077
- LOC109719426 (protein LIKE COV 2-like)
- Aco000263
- Aco019788
- Aco010777
- LOC109717476 (protein LIKE COV 1-like)
- LOC109710069 (protein LIKE COV 1-like)

Identifier: 22.3.3
Parent bin: Vesicle trafficking > post-Golgi trafficking
Child terms with annotated genes: Vesicle trafficking > post-Golgi trafficking > vacuolar protein sorting > lytic vacuole sorting receptor (VSR) (6); Vesicle trafficking > post-Golgi trafficking > vacuolar protein sorting > storage vacuole sorting receptor (RMR) (1); Vesicle trafficking > post-Golgi trafficking > vacuolar protein sorting > regulatory factor (COV1) (7)
